AGORA2 Coprobacillus sp 29 1, a genome-scale metabolic model of Coprobacillus sp 29 1: subsystems with one or two reactions

Methane metabolism
1. 6-phospho-3-hexuloisomerase, EC 5.3.1.27
   D-arabino-6-Phospho-hex-3-ulose <-> D-Fructose 6-phosphate  (cytosol)
   Genes: 469596.3.peg.1026

Beta-alanine metabolism
1. Aminobutyraldehyde Dehydrogenase, EC 1.2.1.-, 1.2.1.19, 1.2.1.3
   4-Aminobutanal + Water + Nicotinamide adenine dinucleotide -> 4-Aminobutanoate + 2 proton + Nicotinamide adenine dinucleotide - reduced  (cytosol)
   Genes: 469596.3.peg.1896
2. 4-Aminobutyraldehyde:nad[c]+ oxidoreductase, EC 1.2.1.3
   4-Aminobutanal + Water + Nicotinamide adenine dinucleotide phosphate <-> 4-Aminobutanoate + 2 proton + Nicotinamide adenine dinucleotide phosphate - reduced  (cytosol)
   Genes: 469596.3.peg.1896

Fatty acid oxidation
1. Acetyl Coenzyme A Acp Transacylase, EC 2.3.1.38
   acyl carrier protein + Acetyl-CoA <-> Acetyl-ACP + Coenzyme A  (cytosol)
   Genes: 469596.3.peg.942 and 469596.3.peg.947
2. Malonyl Coenzyme A-Acp Transacylase, EC 2.3.1.85
   acyl carrier protein + Malonyl-CoA <-> Coenzyme A + Malonyl-[acyl-carrier protein]  (cytosol)
   Genes: 469596.3.peg.945

Phosphonate and phosphinate metabolism
1. 2 aminoethylphosphonate pyruvate transaminase, EC 2.6.1.37
   (2-Aminoethyl)phosphonate + Pyruvate -> L-alanine + Phosphonoacetaldehyde  (cytosol)
   Genes: 469596.3.peg.2394

Biotin metabolism
1. biotin-[acetyl-CoA-carboxylase] ligase, irreversible, EC 6.2.1.11, 6.3.4.9, 6.3.4.10, 6.3.4.11, 6.3.4.15
   Biotinyl-5-AMP + Diphosphate -> ATP + Biotin + proton  (cytosol)
   Genes: 469596.3.peg.949
2. biotin-carboxyl-carrier-protein:carbon-dioxide ligase (ADP-forming)
   Holocarboxylase (biotin covalent bound to Lys residue of apoC) + ATP + Bicarbonate -> ADP + Carboxybiotin-carboxyl-carrier protein + proton + hydrogenphosphate  (cytosol)
   Genes: 469596.3.peg.938 and 469596.3.peg.939 and 469596.3.peg.949

Benzoate degradation
1. 4-carboxymuconolactone decarboxylase, EC 4.1.1.44
   2-Carboxy-2,5-dihydro-5-oxofuran-2-acetate + proton -> 5-Oxo-4,5-dihydrofuran-2-acetate + Carbon dioxide  (cytosol)
   Genes: (469596.3.peg.1011 and 469596.3.peg.1012) or 469596.3.peg.1020

Heme synthesis
1. Coproporphyrinogen Oxidase (O2 Required), EC 1.3.3.3
   Coproporphyrinogen III + 2 proton + O2 -> 2 Carbon dioxide + 2 Water + Protoporphyrinogen IX  (cytosol)
   Genes: 469596.3.peg.2893

Heparan sulfate degradation
1. B-galactosidase (Lactulose)
   Water + Lactulose -> D-Fructose + D-Galactose  (cytosol)
   Genes: 469596.3.81_15.peg

tRNA Charging
1. Glutamyl-tRNA synthetase, EC 6.1.1.17
   ATP + L-glutamate + tRNA (Glu) -> AMP + L-Glutamyl-tRNA(Glu) + Diphosphate  (cytosol)
   Genes: 469596.3.peg.2151 and 469596.3.peg.545

Miscellaneous
1. Carboxylic Acid Dissociation, EC 4.2.1.1
   Carbon dioxide + Water <-> proton + Bicarbonate  (cytosol)
   Genes: 469596.3.peg.540

Biosynthesis of siderophore group nonribosomal peptides
1. isochorismatase, EC 3.3.2.1
   Water + Isochorismate -> 2,3-Dihydro-2,3-dihydroxybenzoate + Pyruvate  (cytosol)
   Genes: 469596.3.peg.1343 or 469596.3.peg.3722 or 469596.3.peg.645

Propanoate metabolism
1. 2-Oxobutanoate formate lyase, EC 2.3.1.54
   2-Oxobutanoate + Coenzyme A -> Formate + Propanoyl-CoA  (cytosol)
   Genes: 469596.3.peg.1597 or 469596.3.peg.1656 or 469596.3.peg.3109
2. Propionate kinase, EC 2.7.2.1
   ADP + Propanoyl phosphate <-> ATP + Propionate  (cytosol)
   Genes: 469596.3.peg.3563 or 469596.3.peg.367

Aminophosphonate metabolism
1. phosphonoacetaldehyde hydrolase, EC 3.11.1.1
   Water + Phosphonoacetaldehyde -> Acetaldehyde + hydrogenphosphate  (cytosol)
   Genes: 469596.3.peg.2395

Oxidative phosphorylation
1. Inorganic Diphosphatase, EC 3.6.1.1
   Water + Diphosphate -> proton + 2 hydrogenphosphate  (cytosol)
   Genes: 469596.3.peg.2971 or 469596.3.peg.3690

Plant polysaccharide degradation
1. raffinose hydrolyzing enzyme, EC 3.2.1.26
   Water + Raffinose -> D-Fructose + Melibiose  (cytosol)
   Genes: 469596.3.peg.1252 or 469596.3.peg.2047 or (469596.3.peg.3803 and 469596.3.peg.3804 and 469596.3.peg.3805)
2. sucrose hydrolyzing enzyme, EC 3.2.1.26
   Water + Sucrose -> D-Fructose + D-glucose  (cytosol)

ROS detoxification
1. hydrogen peroxide reductase (thioredoxin), EC 1.11.1.7
   Hydrogen peroxide + Reduced thioredoxin -> 2 Water + Oxidized thioredoxin  (cytosol)
   Genes: 469596.3.peg.2063 or 469596.3.peg.3432 or 469596.3.peg.3451

Sulfur metabolism
1. Thioredoxin reductase (EC 1.8.1.9)
   proton + Nicotinamide adenine dinucleotide phosphate - reduced + Oxidized thioredoxin <-> Nicotinamide adenine dinucleotide phosphate + Reduced thioredoxin  (cytosol)
   Genes: 469596.3.peg.2064 or 469596.3.peg.3051

Unassigned
1. ATP:(R)-Glycerate 3-Phosphotransferase Ec:2.7.1.31
   ATP + D-glycerate -> 3-Phospho-D-glycerate + ADP + proton  (cytosol)
   Genes: 469596.3.peg.3416